SNARE interactions in vesicular transport - Equus caballus (horse)
KEGG pathway ecb04130
Organism: Equus caballus (horse) (Eukaryotes > Animals > Mammals > Perissodactyla)
The steps and any description are KEGG's general ones. This genome's genes are matched to them by orthology.
Class: Genetic Information Processing > Folding, sorting and degradation

Interactions and regulation (reference wiring, genes placed by orthology):
* VAMP1/VAMP2/VAMP3 activates the complex of SNAP23 + STX1A group (STX1A, STX3, STX2, STX1B, STX4).
* VAMP4 activates the complex of SNAP23 + STX1A group.
* VAMP4 activates the complex of STX16 + STX6 + VTI1B/VTI1A.
* YKT6 activates the complex of VTI1B/VTI1A + STX8 + STX7.
* BET1 activates the complex of SEC22B + GOSR2 + STX5.
* SEC22B activates the complex of BNIP1 + USE1 + STX18.

Genes:
* STX1A (100061863): syntaxin-1A [K04560]
* STX3 (100060878): syntaxin-3 isoform X1 [K08486]
* STX2 (100062798): syntaxin-2 isoform X1 [K08486]
* STX1B (100146591): syntaxin-1B [K08486]
* STX19 (100062397): syntaxin-19 [K08487]
* STX11 (100066798): syntaxin-11 isoform X1 [K08487]
* STX7 (100073104): syntaxin-7 isoform X2 [K08488]
* STX16 (100050597): syntaxin-16 isoform X5 [K08489]
* STX5 (100060314): syntaxin-5 [K08490]
* STX17 (100054797): syntaxin-17 [K08491]
* STX18 (100056340): syntaxin-18 isoform X1 [K08492]
* VTI1B (100052972): vesicle transport through interaction with t-SNAREs homolog 1B [K08493]
* VTI1A (100068586): vesicle transport through interaction with t-SNAREs homolog 1A isoform X2 [K08493]
* GOSR1 (100059771): Golgi SNAP receptor complex member 1 [K08495]
* GOSR2 (100049943): Golgi SNAP receptor complex member 2 isoform X1 [K08496]
* BNIP1 (100069728): vesicle transport protein SEC20 isoform X1 [K08497]
* STX6 (100054016): syntaxin-6 isoform X3 [K08498]
* STX8 (100073073): syntaxin-8 isoform X1 [K08501]
* BET1 (100051572): BET1 homolog [K08504]
* USE1 (100070008): vesicle transport protein USE1 [K08507]
* SNAP23 (100056719): synaptosomal-associated protein 23 isoform X3 [K08508]
* SNAP29 (100050930): synaptosomal-associated protein 29 [K08509]
* VAMP1 (100059722): vesicle-associated membrane protein 1 [K08510]
* VAMP8 (100053197): vesicle-associated membrane protein 8 [K08512]
* VAMP4 (100052201): vesicle-associated membrane protein 4 [K08513]
* VAMP5 (100067283): vesicle-associated membrane protein 5 isoform X3 [K08514]
* VAMP7 (100062131): vesicle-associated membrane protein 7 [K08515]
* VAMP9 (111772869): vesicle-associated membrane protein 714-like isoform X1 [K08515]
* YKT6 (100051895): synaptobrevin homolog YKT6 [K08516]
* SEC22B (100059997): vesicle-trafficking protein SEC22b [K08517]
* STX4 (100063460): syntaxin-4 [K13502]
* VAMP2 (100073047): vesicle-associated membrane protein 2 [K13504]
* VAMP3 (100630321): vesicle-associated membrane protein 3 isoform X1 [K13505]
